# Tmc5
Organism: Mus musculus (translated from human by orthology)
Identifier: Q32NZ6
Protein name: Transmembrane channel-like protein 5

Regulation collected from pathway and interaction resources:
Foxp3 (Forkhead box protein P3) regulates transcription of Tmc5 [HTRIdb; PMID 20554955]